A KEGG organism pathway
Organism: Semicossyphus pulcher (California sheephead) (Eukaryotes > Animals > Fishes > other Teleostei)
Genes are placed on KEGG's reference pathway by orthology. The organism may not use every step.

[Interactions and regulation (reference wiring, genes placed by orthology)]
- Key: -> activation, -| inhibition, => induced expression, =| repressed expression, --- binding, -+- dissociation, ..> indirect effect, -/- lost interaction, ... state change.
- ctu1 -> ctu2
- nfs1 -> mocs3
- urm1 -> mocs3
- 138602194 [MOCS2B] --- mocs3; mocs2

[Genes]
- 138602194: molybdopterin synthase catalytic subunit [K03635; EC 2.8.1.12]
- nfs1 (138606435): cysteine desulfurase [K04487; EC 2.8.1.7]
- mocs3 (138591416): adenylyltransferase and sulfurtransferase [K11996; EC 2.7.7.80, 2.8.1.11]
- urm1 (138602444): ubiquitin related modifier 1 [K12161]
- ctu1 (138610744): cytoplasmic tRNA 2-thiolation protein 1 [K14168; EC 2.7.7.-]
- ctu2 (138588580): cytoplasmic tRNA 2-thiolation protein 2 [K14169]
- mocs2 (138602195): molybdopterin synthase sulfur carrier subunit [K21232]

The pathway described above: Sulfur relay system - Semicossyphus pulcher (California sheephead)
KEGG pathway spul04122
Class: Genetic Information Processing > Folding, sorting and degradation

Ubiquitin and ubiquitin-like proteins (Ubls) are signalling messengers that control many cellular functions, such as cell proliferation, apoptosis, and DNA repair. It is suggested that Ub-protein modification evolved from prokaryotic sulfurtransfer systems. Molybdenum cofactor (Moco) and thiamin are sulfur-containing cofactors whose biosynthesis includes a key sulfur transfer step that uses unique sulfur carrier proteins, MoaD and ThiS. Ubiquitin, MoaD, and ThiS are all structurally related proteins whose C-termini are activated through adenylation by homologous E1-like enzymes. s2T biosynthesis may share similar chemistry with Moco and thiamin synthesis. In Saccharomyces cerevisiae, Urm1 and Uba4 function as part of a ubl protein conjugation system, though they have sequence homology to bacterial sulfur-transfer enzymes and the ability to function in sulfur transfer.
